Alanine, aspartate and glutamate metabolism - Janibacter cremeus
KEGG pathway jcr00250
Organism: Janibacter cremeus (Prokaryotes > Bacteria > Actinomycetota > Janibacter)
Projected from a reference pathway through KEGG orthologs, so not all of it need apply to this organism.
Class: Metabolism > Amino acid metabolism

GABA (gamma-Aminobutyrate) shunt (module M00027, partly present)
Step 1: L-Glutamate => 4-Aminobutanoate. Reaction R00261. No gene is listed for this step.
Step 2: 4-Aminobutanoate <=> Succinate semialdehyde. 4-Aminobutanoate + 2-Oxoglutarate <=> Succinate semialdehyde + L-Glutamate (R01648, EC 2.6.1.19). Catalysed by 4-aminobutyrate aminotransferase: O9K63_11295.
Step 3: Succinate semialdehyde => Succinate. Succinate semialdehyde + NAD+ + H2O <=> Succinate + NADH + H+ (R00713, EC 1.2.1.16). Catalysed by succinate-semialdehyde dehydrogenase / glutarate-semialdehyde dehydrogenase: O9K63_01595, O9K63_04215, O9K63_08210, O9K63_11290. Alternatively: Succinate semialdehyde + NADP+ + H2O <=> Succinate + NADPH + H+ (R00714, EC 1.2.1.16, 1.2.1.79). Catalysed by succinate-semialdehyde dehydrogenase / glutarate-semialdehyde dehydrogenase: O9K63_01595, O9K63_04215, O9K63_08210, O9K63_11290.

Further reactions
L-Glutamate <=> Ammonia + 2-Oxoglutarate. L-Glutamate + NAD+ + H2O <=> 2-Oxoglutarate + Ammonia + NADH + H+ (R00243, EC 1.4.1.2, 1.4.1.3). Catalysed by glutamate dehydrogenase (NAD(P)+): O9K63_09800, O9K63_11335; glutamate dehydrogenase: O9K63_07515.
L-Glutamate <=> Ammonia + 2-Oxoglutarate. L-Glutamate + NADP+ + H2O <=> 2-Oxoglutarate + Ammonia + NADPH + H+ (R00248, EC 1.4.1.13, 1.4.1.3, 1.4.1.4). Catalysed by glutamate dehydrogenase (NAD(P)+): O9K63_09800, O9K63_11335; glutamate dehydrogenase (NADP+): gdhA (O9K63_13265); glutamate synthase (NADPH) large chain: gltB (O9K63_05375); glutamate synthase (NADPH) small chain: O9K63_05370.
L-Glutamine + 2-Oxoglutarate => L-Glutamate. 2 L-Glutamate + NADP+ <=> L-Glutamine + 2-Oxoglutarate + NADPH + H+ (R00114, EC 1.4.1.13). Catalysed by glutamate synthase (NADPH) large chain: gltB; glutamate synthase (NADPH) small chain: O9K63_05370.
L-Glutamate => L-Glutamine. ATP + L-Glutamate + Ammonia <=> ADP + Orthophosphate + L-Glutamine (R00253, EC 6.3.1.2). Catalysed by glutamine synthetase: glnA (O9K63_03510), O9K63_05865.
L-Glutamine => Ammonia + L-Glutamate. L-Glutamine + H2O <=> L-Glutamate + Ammonia (R00256, EC 3.5.1.2, 6.3.5.5). Catalysed by glutaminase: O9K63_11510; carbamoyl-phosphate synthase large subunit: carB (O9K63_05515); carbamoyl-phosphate synthase small subunit: carA (O9K63_05520); phosphoribosylformylglycinamidine synthase subunit PurQ / glutaminase: purQ (O9K63_13645).
L-Glutamine => Carbamoyl phosphate. 2 ATP + L-Glutamine + HCO3- + H2O <=> 2 ADP + Orthophosphate + L-Glutamate + Carbamoyl phosphate (R00575, EC 6.3.5.5). Catalysed by carbamoyl-phosphate synthase large subunit: carB; carbamoyl-phosphate synthase small subunit: carA.
L-Glutamine => D-Glucosamine 6-phosphate. L-Glutamine + D-Fructose 6-phosphate <=> L-Glutamate + D-Glucosamine 6-phosphate (R00768, EC 2.6.1.16). Catalysed by glutamine---fructose-6-phosphate transaminase (isomerizing): glmS (O9K63_08365).
L-Glutamine => 5-Phosphoribosylamine. 5-Phosphoribosylamine + Diphosphate + L-Glutamate <=> L-Glutamine + 5-Phospho-alpha-D-ribose 1-diphosphate + H2O (R01072, EC 2.4.2.14). Catalysed by amidophosphoribosyltransferase: purF (O9K63_13710).
(S)-1-Pyrroline-5-carboxylate <=> L-Glutamate. (S)-1-Pyrroline-5-carboxylate + NAD+ + 2 H2O <=> L-Glutamate + NADH + H+ (R00707, EC 1.2.1.88). Catalysed by RHH-type transcriptional regulator, proline utilization regulon repressor / proline dehydrogenase / delta 1-pyrroline-5-carboxylate dehydrogenase: O9K63_01145.
(S)-1-Pyrroline-5-carboxylate <=> L-Glutamate. (S)-1-Pyrroline-5-carboxylate + NADP+ + 2 H2O <=> L-Glutamate + NADPH + H+ (R00708, EC 1.2.1.88). Catalysed by RHH-type transcriptional regulator, proline utilization regulon repressor / proline dehydrogenase / delta 1-pyrroline-5-carboxylate dehydrogenase: O9K63_01145.
L-Alanine <=> Pyruvate. L-Alanine + 2-Oxoglutarate <=> Pyruvate + L-Glutamate (R00258, EC 2.6.1.2). Catalysed by alanine-synthesizing transaminase: O9K63_09655.
L-Aspartate => Oxaloacetate. L-Aspartate + H2O + Oxygen <=> Oxaloacetate + Ammonia + Hydrogen peroxide (R00357, EC 1.4.3.16). Catalysed by L-aspartate oxidase: O9K63_08925.
L-Asparagine => L-Aspartate. L-Asparagine + H2O <=> L-Aspartate + Ammonia (R00485, EC 3.5.1.1). Catalysed by L-asparaginase: O9K63_02850.
L-Aspartate <=> L-Asparagine. ATP + L-Aspartate + L-Glutamine + H2O <=> AMP + Diphosphate + L-Asparagine + L-Glutamate (R00578, EC 6.3.5.4). Catalysed by asparagine synthase (glutamine-hydrolysing): asnB (O9K63_10045).
L-Aspartate => N6-(1,2-Dicarboxyethyl)-AMP. GTP + IMP + L-Aspartate <=> GDP + Orthophosphate + N6-(1,2-Dicarboxyethyl)-AMP (R01135, EC 6.3.4.4). Catalysed by adenylosuccinate synthase: O9K63_13530.
N6-(1,2-Dicarboxyethyl)-AMP => Fumarate. N6-(1,2-Dicarboxyethyl)-AMP <=> Fumarate + AMP (R01083, EC 4.3.2.2). Catalysed by adenylosuccinate lyase: purB (O9K63_10250).
L-Aspartate => N-Carbamoyl-L-aspartate. Carbamoyl phosphate + L-Aspartate <=> Orthophosphate + N-Carbamoyl-L-aspartate (R01397, EC 2.1.3.2). Catalysed by aspartate carbamoyltransferase catalytic subunit: O9K63_05530.
L-Aspartate => N-(L-Arginino)succinate. ATP + L-Citrulline + L-Aspartate <=> AMP + Diphosphate + N-(L-Arginino)succinate (R01954, EC 6.3.4.5). Catalysed by argininosuccinate synthase: argG (O9K63_06015).
N-(L-Arginino)succinate => Fumarate. N-(L-Arginino)succinate <=> Fumarate + L-Arginine (R01086, EC 4.3.2.1). Catalysed by argininosuccinate lyase: argH (O9K63_05740).

Compounds on the reference map, across all species
Ammonia; Pyruvate; L-Glutamate; 2-Oxoglutarate; Oxaloacetate; L-Alanine; Succinate; L-Aspartate; L-Glutamine; Fumarate; L-Asparagine; Citrate; Carbamoyl phosphate; Succinate semialdehyde; 4-Aminobutanoate; D-Glucosamine 6-phosphate; D-Aspartate; N-Carbamoyl-L-aspartate; 2-Oxoglutaramate; N-Acetyl-L-aspartate; 2-Oxosuccinamate; 5-Phosphoribosylamine; N-(L-Arginino)succinate; N6-(1,2-Dicarboxyethyl)-AMP; (S)-1-Pyrroline-5-carboxylate; N-Acetylaspartylglutamate; beta-Citryl-L-glutamate; N-Acetylaspartylglutamylglutamate

Related pathways
Glycolysis / Gluconeogenesis; Citrate cycle (TCA cycle); Arginine biosynthesis; Purine metabolism; Pyrimidine metabolism; Glycine, serine and threonine metabolism; Monobactam biosynthesis; Lysine biosynthesis; Arginine and proline metabolism; Histidine metabolism; beta-Alanine metabolism; Cyanoamino acid metabolism; D-Amino acid metabolism; Glutathione metabolism; Amino sugar and nucleotide sugar metabolism; Pyruvate metabolism; Glyoxylate and dicarboxylate metabolism; Butanoate metabolism; C5-Branched dibasic acid metabolism; Nicotinate and nicotinamide metabolism; Pantothenate and CoA biosynthesis; Porphyrin metabolism; Nitrogen metabolism
